Riboflavin biosynthesis in Actinobacillus ureae ATCC 25976

Class: Cofactor biosynthesis. Proteins placed by automatic annotation (unreviewed entries).

Sub-pathway: 2-hydroxy-3-oxobutyl phosphate from D-ribulose 5-phosphate
Step 1 of 1: 3,4-dihydroxy-2-butanone-4-phosphate synthase (EC 4.1.99.12); GTP cyclohydrolase II (EC 3.5.4.25). Genes: ribA (HMPREF0027_1614, E8KIE7)
  D-ribulose 5-phosphate = (2S)-2-hydroxy-3-oxobutyl phosphate + formate + H(+) [RHEA:18457]
  GTP + 4 H2O = 2,5-diamino-6-hydroxy-4-(5-phosphoribosylamino)-pyrimidine + formate + 2 phosphate + 3 H(+) [RHEA:23704]

Sub-pathway: 5-amino-6-(D-ribitylamino)uracil from GTP
Step 2 of 4: diaminohydroxyphosphoribosylaminopyrimidine deaminase (EC 3.5.4.26); 5-amino-6-(5-phosphoribosylamino)uracil reductase (EC 1.1.1.193). Genes: ribD (HMPREF0027_1616, E8KIE9)
  2,5-diamino-6-hydroxy-4-(5-phosphoribosylamino)-pyrimidine + H2O + H(+) = 5-amino-6-(5-phospho-D-ribosylamino)uracil + NH4(+) [RHEA:21868]
  5-amino-6-(5-phospho-D-ribitylamino)uracil + NADP(+) = 5-amino-6-(5-phospho-D-ribosylamino)uracil + NADPH + H(+) [RHEA:17845]

Sub-pathway: riboflavin from 2-hydroxy-3-oxobutyl phosphate and 5-amino-6-(D-ribitylamino)uracil
Step 1 of 2: 6,7-dimethyl-8-ribityllumazine synthase (EC 2.5.1.78). Genes: ribH (HMPREF0027_1613, E8KIE6)
  (2S)-2-hydroxy-3-oxobutyl phosphate + 5-amino-6-(D-ribitylamino)uracil = 6,7-dimethyl-8-(1-D-ribityl)lumazine + phosphate + 2 H2O + H(+) [RHEA:26152]
